Glycolysis / Gluconeogenesis - Candidatus Bathyarchaeota archaeon BA2
KEGG pathway barb00010
Organism: Candidatus Bathyarchaeota archaeon BA2 (Prokaryotes > Archaea > Bathyarchaeota > unclassified Bathyarchaeota)
The steps and any description are KEGG's general ones. This genome's genes are matched to them by orthology.
Class: Metabolism > Carbohydrate metabolism

Glycolysis is the process of converting glucose into pyruvate and generating small amounts of ATP (energy) and NADH (reducing power). It is a central pathway that produces important precursor metabolites: six-carbon compounds of glucose-6P and fructose-6P and three-carbon compounds of glycerone-P, glyceraldehyde-3P, glycerate-3P, phosphoenolpyruvate, and pyruvate. Acetyl-CoA, another important precursor metabolite, is produced by oxidative decarboxylation of pyruvate. When the enzyme genes of this pathway are examined in completely sequenced genomes, the reaction steps of three-carbon compounds from glycerone-P to pyruvate form a conserved core module, which is found in almost all organisms and which sometimes contains operon structures in bacterial genomes. Gluconeogenesis is a synthesis pathway of glucose from noncarbohydrate precursors. It is essentially a reversal of glycolysis with minor variations of alternative paths.

## Gluconeogenesis, oxaloacetate => fructose-6P (module M00003, partly present)
1) Oxaloacetate => Phosphoenolpyruvate. ATP + Oxaloacetate <=> ADP + Phosphoenolpyruvate + CO2 (R00341, EC 4.1.1.49). Catalysed by phosphoenolpyruvate carboxykinase (ATP): AOA66_0427.
2) Phosphoenolpyruvate <=> 2-Phospho-D-glycerate. 2-Phospho-D-glycerate <=> Phosphoenolpyruvate + H2O (R00658, EC 4.2.1.11). Catalysed by enolase 1/2/3: eno (AOA66_1082).
3) 2-Phospho-D-glycerate <=> 3-Phospho-D-glycerate (R01518, EC 5.4.2.12). Catalysed by 2,3-bisphosphoglycerate-independent phosphoglycerate mutase: apgM (AOA66_0351).
4) 3-Phospho-D-glycerate <=> 3-Phospho-D-glyceroyl phosphate. ATP + 3-Phospho-D-glycerate <=> ADP + 3-Phospho-D-glyceroyl phosphate (R01512, EC 2.7.2.3). Catalysed by phosphoglycerate kinase: pgk (AOA66_1332).
5) 3-Phospho-D-glyceroyl phosphate <=> D-Glyceraldehyde 3-phosphate. Reaction R01061 or R01063. No gene is listed for this step.
6) D-Glyceraldehyde 3-phosphate <=> Glycerone phosphate (R01015, EC 5.3.1.1). Catalysed by triosephosphate isomerase (TIM): tpiA (AOA66_1571).
7) Glycerone phosphate + D-Glyceraldehyde 3-phosphate <=> D-Fructose 1,6-bisphosphate. D-Fructose 1,6-bisphosphate <=> Glycerone phosphate + D-Glyceraldehyde 3-phosphate (R01068, EC 4.1.2.13). Catalysed by fructose 1,6-bisphosphate aldolase/phosphatase: AOA66_1583; fructose-bisphosphate aldolase / 2-amino-3,7-dideoxy-D-threo-hept-6-ulosonate synthase: aroA' (AOA66_0830).
8) D-Fructose 1,6-bisphosphate => D-Fructose 6-phosphate. D-Fructose 1,6-bisphosphate + H2O <=> D-Fructose 6-phosphate + Orthophosphate (R00762, EC 3.1.3.11). Catalysed by fructose 1,6-bisphosphate aldolase/phosphatase: AOA66_1583.

## Further reactions
alpha-D-Glucose 6-phosphate <=> D-Fructose 6-phosphate (R13199, EC 5.3.1.9). Catalysed by glucose/mannose-6-phosphate isomerase: AOA66_0080.
Pyruvate <=> Acetyl-CoA. 2 Reduced ferredoxin + Acetyl-CoA + CO2 + 2 H+ <=> 2 Oxidized ferredoxin + Pyruvate + CoA (R01196, EC 1.2.7.1). Catalysed by pyruvate ferredoxin oxidoreductase alpha subunit: porA (AOA66_1458); pyruvate ferredoxin oxidoreductase beta subunit: porB (AOA66_1459); pyruvate ferredoxin oxidoreductase delta subunit: porD (AOA66_1457); pyruvate ferredoxin oxidoreductase gamma subunit: porG (AOA66_1456).
[Dihydrolipoyllysine-residue acetyltransferase] S-acetyldihydrolipoyllysine <=> Acetyl-CoA + Enzyme N6-(dihydrolipoyl)lysine. Acetyl-CoA + Enzyme N6-(dihydrolipoyl)lysine <=> CoA + [Dihydrolipoyllysine-residue acetyltransferase] S-acetyldihydrolipoyllysine (R02569, EC 2.3.1.12). Catalysed by pyruvate dehydrogenase E2 component (dihydrolipoyllysine-residue acetyltransferase): AOA66_0306.
alpha-D-Glucose 6-phosphate <=> beta-D-Glucose 6-phosphate (R02739, EC 5.3.1.9). Catalysed by glucose/mannose-6-phosphate isomerase: AOA66_0080.
alpha-D-Glucose 6-phosphate <=> beta-D-Fructose 6-phosphate (R02740, EC 5.3.1.9). Catalysed by glucose/mannose-6-phosphate isomerase: AOA66_0080.
Pyruvate <=> Phosphoenolpyruvate. ATP + Pyruvate + H2O <=> AMP + Phosphoenolpyruvate + Orthophosphate (R00199, EC 2.7.9.2). Catalysed by pyruvate, water dikinase: ppsA (AOA66_0105).
Acetyl-CoA => Acetate. ATP + Acetate + CoA <=> ADP + Acetyl-CoA + Orthophosphate (R00229, EC 6.2.1.13). Catalysed by acetate---CoA ligase (ADP-forming) subunit alpha: AOA66_1046; acetate---CoA ligase (ADP-forming) subunit beta: AOA66_0327.
Acetate => Acetyl-CoA. ATP + Acetate + CoA <=> AMP + Diphosphate + Acetyl-CoA (R00235, EC 6.2.1.1). Catalysed by acetyl-CoA synthetase: acsA_1 (AOA66_0053).
D-Glucose 1-phosphate <=> alpha-D-Glucose 6-phosphate (R00959, EC 5.4.2.2). Catalysed by phosphomannomutase / phosphoglucomutase: manB (AOA66_1496).

## Compounds on the reference map, across all species
Pyruvate; Acetyl-CoA; D-Glucose; Acetate; Oxaloacetate; Thiamin diphosphate; Phosphoenolpyruvate; Acetaldehyde; D-Fructose 6-phosphate; D-Glucose 1-phosphate; Glycerone phosphate; D-Glyceraldehyde 3-phosphate; (S)-Lactate; 3-Phospho-D-glycerate; beta-D-Glucose; 3-Phospho-D-glyceroyl phosphate; alpha-D-Glucose; D-Fructose 1,6-bisphosphate; Ethanol; 2-Phospho-D-glycerate; alpha-D-Glucose 6-phosphate; 2,3-Bisphospho-D-glycerate; beta-D-Glucose 6-phosphate; Salicin; 2-(alpha-Hydroxyethyl)thiamine diphosphate; Arbutin; Arbutin 6-phosphate; Salicin 6-phosphate; Enzyme N6-(lipoyl)lysine; Enzyme N6-(dihydrolipoyl)lysine; [Dihydrolipoyllysine-residue acetyltransferase] S-acetyldihydrolipoyllysine

## Modules complete in this genome
Pyruvate oxidation, pyruvate => acetyl-CoA (M00307)

## Related pathways
Citrate cycle (TCA cycle); Pentose phosphate pathway; Starch and sucrose metabolism; Pyruvate metabolism; Propanoate metabolism; Carbon fixation by Calvin cycle
